A KEGG organism pathway
Organism: Pantoea rwandensis (Prokaryotes > Bacteria > Enterobacteria > Pantoea)
Genes are placed on KEGG's reference pathway by orthology. The organism may not use every step.

Reaction sequence 1:
Step 1: D-Galactose <=> alpha-D-Galactose (R10619, EC 5.1.3.3). Catalysed by aldose 1-epimerase: galM (LH22_16460).
Step 2: alpha-D-Galactose => alpha-D-Galactose 1-phosphate. ATP + alpha-D-Galactose <=> ADP + alpha-D-Galactose 1-phosphate (R01092, EC 2.7.1.6). Catalysed by galactokinase: LH22_16455.
Step 3: alpha-D-Galactose 1-phosphate + UDP-glucose <=> UDP-alpha-D-galactose + D-Glucose 1-phosphate. UDP-glucose + alpha-D-Galactose 1-phosphate <=> D-Glucose 1-phosphate + UDP-alpha-D-galactose (R00955, EC 2.7.7.12). Catalysed by UDPglucose--hexose-1-phosphate uridylyltransferase: LH22_16450.
Step 4: UDP-alpha-D-galactose <=> UDP-glucose. UDP-glucose <=> UDP-alpha-D-galactose (R00291, EC 5.1.3.2). Catalysed by UDP-glucose 4-epimerase: LH22_09660, LH22_09710.

Reaction sequence 2:
Step 1: D-Galactonate => 2-Dehydro-3-deoxy-D-galactonate. D-Galactonate <=> 2-Dehydro-3-deoxy-D-galactonate + H2O (R03033, EC 4.2.1.6). Catalysed by galactonate dehydratase: LH22_02205.
Step 2: 2-Dehydro-3-deoxy-D-galactonate => 2-Dehydro-3-deoxy-6-phospho-D-galactonate. ATP + 2-Dehydro-3-deoxy-D-galactonate <=> ADP + 2-Dehydro-3-deoxy-6-phospho-D-galactonate (R03387, EC 2.7.1.58). Catalysed by 2-dehydro-3-deoxygalactonokinase: LH22_02215.
Step 3: 2-Dehydro-3-deoxy-6-phospho-D-galactonate => D-Glyceraldehyde 3-phosphate. 2-Dehydro-3-deoxy-6-phospho-D-galactonate <=> Pyruvate + D-Glyceraldehyde 3-phosphate (R01064, EC 4.1.2.21). Catalysed by 2-dehydro-3-deoxyphosphogalactonate aldolase: LH22_02210.
Step 4: D-Glyceraldehyde 3-phosphate => 3-Phospho-D-glyceroyl phosphate. D-Glyceraldehyde 3-phosphate + Orthophosphate + NAD+ <=> 3-Phospho-D-glyceroyl phosphate + NADH + H+ (R01061, EC 1.2.1.12). Catalysed by glyceraldehyde 3-phosphate dehydrogenase (phosphorylating): LH22_10880, LH22_11610.
Step 5: 3-Phospho-D-glyceroyl phosphate => 3-Phospho-D-glycerate. ATP + 3-Phospho-D-glycerate <=> ADP + 3-Phospho-D-glyceroyl phosphate (R01512, EC 2.7.2.3). Catalysed by phosphoglycerate kinase: LH22_06355.

Further reactions:
- D-Tagatose 6-phosphate <=> D-Tagatose 1,6-bisphosphate. D-Tagatose 6-phosphate + ATP <=> D-Tagatose 1,6-bisphosphate + ADP (R03236, EC 2.7.1.11). Catalysed by 6-phosphofructokinase 1: LH22_02910, LH22_13330.
- D-Tagatose 6-phosphate <=> D-Tagatose 1,6-bisphosphate. CTP + D-Tagatose 6-phosphate <=> CDP + D-Tagatose 1,6-bisphosphate (R03237, EC 2.7.1.11). Catalysed by 6-phosphofructokinase 1: LH22_02910, LH22_13330.
- D-Tagatose 6-phosphate <=> D-Tagatose 1,6-bisphosphate. UTP + D-Tagatose 6-phosphate <=> UDP + D-Tagatose 1,6-bisphosphate (R03238, EC 2.7.1.11). Catalysed by 6-phosphofructokinase 1: LH22_02910, LH22_13330.
- D-Tagatose 6-phosphate <=> D-Tagatose 1,6-bisphosphate. ITP + D-Tagatose 6-phosphate <=> IDP + D-Tagatose 1,6-bisphosphate (R03239, EC 2.7.1.11). Catalysed by 6-phosphofructokinase 1: LH22_02910, LH22_13330.
- D-Galactose <=> D-Tagatose (R13545, EC 5.3.1.4). Catalysed by L-arabinose isomerase: LH22_13555.
- Lactose => alpha-D-Glucose + D-Galactose. Lactose + H2O <=> alpha-D-Glucose + D-Galactose (R01678, EC 3.2.1.23). Catalysed by beta-galactosidase: lacZ (LH22_17900).
- alpha-D-Glucose <=> alpha-D-Glucose 6-phosphate. ATP + alpha-D-Glucose <=> ADP + alpha-D-Glucose 6-phosphate (R01786, EC 2.7.1.2). Catalysed by glucokinase: glk (LH22_08520).
- Galactan => D-Galactose. Galactan + H2O <=> D-Galactose + Galactan (R01105, EC 3.2.1.23). Catalysed by beta-galactosidase: lacZ.
- Sucrose => D-Glucose + D-Fructose. Sucrose + H2O <=> D-Fructose + D-Glucose (R00801, EC 3.2.1.20). Catalysed by alpha-glucosidase: LH22_13175.
- D-Glucose 1-phosphate <=> UDP-glucose. UTP + D-Glucose 1-phosphate <=> Diphosphate + UDP-glucose (R00289, EC 2.7.7.9). Catalysed by UTP--glucose-1-phosphate uridylyltransferase: LH22_09655, LH22_11695.
- D-Glucose 1-phosphate <=> alpha-D-Glucose 6-phosphate (R00959, EC 5.4.2.2). Catalysed by phosphoglucomutase: LH22_16695.

The pathway described above: Galactose metabolism - Pantoea rwandensis
KEGG pathway kln00052
Class: Metabolism > Carbohydrate metabolism

Modules complete in this genome:
- Galactonate degradation, De Ley-Doudoroff pathway, galactonate => glycerate-3P (M00552)
- Galactose degradation, Leloir pathway, galactose => alpha-D-glucose-1P (M00632)
- UDP-Gal biosynthesis, Gal => UDP-Gal (M00554)
